Pathway: Aminobenzoate degradation - Fundicoccus culcitae
KEGG pathway fct00627
Organism: Fundicoccus culcitae (Prokaryotes > Bacteria > Bacilli > Fundicoccus)
Derived from the reference map by orthology, which does not show that the pathway is active here.
Class: Metabolism > Xenobiotics biodegradation and metabolism

Reactions:
* Benzoyl phosphate => Benzoate. Benzoyl phosphate + H2O <=> Benzoate + Orthophosphate (R01421, EC 3.6.1.7). Catalysed by acylphosphatase: NRE15_02680.
* Benzamide => Benzoate. Benzamide + H2O <=> Benzoate + Ammonia (R05590, EC 3.5.1.4). Catalysed by amidase: NRE15_08685, NRE15_09005.

Other genes on the map:
* NRE15_12115: CoA transferase subunit
* NRE15_12120: 3-oxoacid CoA-transferase subunit
